Protein biosynthesis > ribosome biogenesis > small ribosomal subunit (SSU) > SSU processome > pre-40S ribosomal subunit nuclear assembly
Oryza sativa ssp. japonica, MapMan bin assignment (PLAZA 5.0)

Identifier: 17.1.3.2.1
Parent bin: Protein biosynthesis > ribosome biogenesis > small ribosomal subunit (SSU) > SSU processome
Child terms with annotated genes: Protein biosynthesis > ribosome biogenesis > small ribosomal subunit (SSU) > SSU processome > pre-40S ribosomal subunit nuclear assembly > MPP10 module (3); Protein biosynthesis > ribosome biogenesis > small ribosomal subunit (SSU) > SSU processome > pre-40S ribosomal subunit nuclear assembly > assembly factor (UTP7) (1); Protein biosynthesis > ribosome biogenesis > small ribosomal subunit (SSU) > SSU processome > pre-40S ribosomal subunit nuclear assembly > assembly factor (UTP14) (1); Protein biosynthesis > ribosome biogenesis > small ribosomal subunit (SSU) > SSU processome > pre-40S ribosomal subunit nuclear assembly > assembly factor (UTP11) (1); Protein biosynthesis > ribosome biogenesis > small ribosomal subunit (SSU) > SSU processome > pre-40S ribosomal subunit nuclear assembly > assembly factor (NOC4) (1); Protein biosynthesis > ribosome biogenesis > small ribosomal subunit (SSU) > SSU processome > pre-40S ribosomal subunit nuclear assembly > assembly factor (SWA3/RH36) (1); Protein biosynthesis > ribosome biogenesis > small ribosomal subunit (SSU) > SSU processome > pre-40S ribosomal subunit nuclear assembly > assembly factor (FAP7) (1); Protein biosynthesis > ribosome biogenesis > small ribosomal subunit (SSU) > SSU processome > pre-40S ribosomal subunit nuclear assembly > UtpA module (2); Protein biosynthesis > ribosome biogenesis > small ribosomal subunit (SSU) > SSU processome > pre-40S ribosomal subunit nuclear assembly > UtpB module (6); Protein biosynthesis > ribosome biogenesis > small ribosomal subunit (SSU) > SSU processome > pre-40S ribosomal subunit nuclear assembly > UtpC module (2); Protein biosynthesis > ribosome biogenesis > small ribosomal subunit (SSU) > SSU processome > pre-40S ribosomal subunit nuclear assembly > assembly factor (ENP1) (1); Protein biosynthesis > ribosome biogenesis > small ribosomal subunit (SSU) > SSU processome > pre-40S ribosomal subunit nuclear assembly > assembly factor (UTP2/NOP14) (1); Protein biosynthesis > ribosome biogenesis > small ribosomal subunit (SSU) > SSU processome > pre-40S ribosomal subunit nuclear assembly > assembly factor (Sof1) (1); Protein biosynthesis > ribosome biogenesis > small ribosomal subunit (SSU) > SSU processome > pre-40S ribosomal subunit nuclear assembly > assembly factor (Rrp9/YAO1) (1); Protein biosynthesis > ribosome biogenesis > small ribosomal subunit (SSU) > SSU processome > pre-40S ribosomal subunit nuclear assembly > assembly factor (RRP5) (2)

Protein biosynthesis > ribosome biogenesis > small ribosomal subunit (SSU) > SSU processome > pre-40S ribosomal subunit nuclear assembly > MPP10 module (3):
LOC4344688 LOC4349717 LOC4351433

Protein biosynthesis > ribosome biogenesis > small ribosomal subunit (SSU) > SSU processome > pre-40S ribosomal subunit nuclear assembly > assembly factor (UTP7) (1):
LOC4325333

Protein biosynthesis > ribosome biogenesis > small ribosomal subunit (SSU) > SSU processome > pre-40S ribosomal subunit nuclear assembly > assembly factor (UTP14) (1):
LOC4332800

Protein biosynthesis > ribosome biogenesis > small ribosomal subunit (SSU) > SSU processome > pre-40S ribosomal subunit nuclear assembly > assembly factor (UTP11) (1):
- LOC4327566 (probable U3 small nucleolar RNA-associated protein 11)

Protein biosynthesis > ribosome biogenesis > small ribosomal subunit (SSU) > SSU processome > pre-40S ribosomal subunit nuclear assembly > assembly factor (NOC4) (1):
Os04g0585300

Protein biosynthesis > ribosome biogenesis > small ribosomal subunit (SSU) > SSU processome > pre-40S ribosomal subunit nuclear assembly > assembly factor (SWA3/RH36) (1):
LOC4344011

Protein biosynthesis > ribosome biogenesis > small ribosomal subunit (SSU) > SSU processome > pre-40S ribosomal subunit nuclear assembly > assembly factor (FAP7) (1):
- LOC4343011 (adenylate kinase isoenzyme 6 homolog)

Protein biosynthesis > ribosome biogenesis > small ribosomal subunit (SSU) > SSU processome > pre-40S ribosomal subunit nuclear assembly > UtpA module (2):
- LOC4342750 (protein SLOW WALKER 1)
- LOC4334021 (WD repeat-containing protein PCN)

Protein biosynthesis > ribosome biogenesis > small ribosomal subunit (SSU) > SSU processome > pre-40S ribosomal subunit nuclear assembly > UtpB module (6):
- LOC4328001 (uncharacterized LOC4328001)
- LOC4331644 (uncharacterized LOC4331644)
- LOC4336833 (protein TORMOZ EMBRYO DEFECTIVE)
- LOC4339341 (periodic tryptophan protein 2)
- LOC4343836 (U3 small nucleolar RNA-associated protein 18 homolog)
- LOC9270402 (U3 small nucleolar RNA-associated protein 21 homolog)

Protein biosynthesis > ribosome biogenesis > small ribosomal subunit (SSU) > SSU processome > pre-40S ribosomal subunit nuclear assembly > UtpC module (2):
LOC4330604, LOC4351600

Protein biosynthesis > ribosome biogenesis > small ribosomal subunit (SSU) > SSU processome > pre-40S ribosomal subunit nuclear assembly > assembly factor (ENP1) (1):
- LOC4346824 (bystin)

Protein biosynthesis > ribosome biogenesis > small ribosomal subunit (SSU) > SSU processome > pre-40S ribosomal subunit nuclear assembly > assembly factor (UTP2/NOP14) (1):
LOC4333384

Protein biosynthesis > ribosome biogenesis > small ribosomal subunit (SSU) > SSU processome > pre-40S ribosomal subunit nuclear assembly > assembly factor (Sof1) (1):
LOC4326362

Protein biosynthesis > ribosome biogenesis > small ribosomal subunit (SSU) > SSU processome > pre-40S ribosomal subunit nuclear assembly > assembly factor (Rrp9/YAO1) (1):
LOC4333495

Protein biosynthesis > ribosome biogenesis > small ribosomal subunit (SSU) > SSU processome > pre-40S ribosomal subunit nuclear assembly > assembly factor (RRP5) (2):
- Os07g0203300
- LOC4342673 (rRNA biogenesis protein RRP5)
